# Protein modification > phosphorylation > TKL protein kinase superfamily > LRR-X protein kinase families > protein kinase (LRR-Xb)

Organism: Coffea canephora
Source: MapMan bin assignment (PLAZA 5.0)

Genes assigned to this bin (11):
- Cc11_g05620
- Cc10_g15120
- Cc02_g03230
- Cc04_g00520
- Cc04_g14860
- Cc07_g16580
- Cc05_g15800
- Cc03_g10840
- Cc11_g02830
- Cc03_g11610
- Cc05_g11860

Identifier: 18.4.1.10.2
Parent bin: Protein modification > phosphorylation > TKL protein kinase superfamily > LRR-X protein kinase families
